Organism: Beta vulgaris
Source: MapMan bin assignment (PLAZA 5.0)

Genes assigned to this bin (1):
- EL10Ac3g06986

MapMan bin: Cellular respiration > oxidative phosphorylation > NADH dehydrogenase complex > non-core modules > beta subcomplex > component NDUFB11
Identifier: 2.4.1.4.2.9
Parent bin: Cellular respiration > oxidative phosphorylation > NADH dehydrogenase complex > non-core modules > beta subcomplex
